Vesicle trafficking > post-Golgi trafficking > target membrane fusion > membrane fusion complexes > Qa-type SNARE components
Beta vulgaris, MapMan bin assignment (PLAZA 5.0)

Identifier: 22.3.5.1.1
Parent bin: Vesicle trafficking > post-Golgi trafficking > target membrane fusion > membrane fusion complexes
Child terms with annotated genes: Vesicle trafficking > post-Golgi trafficking > target membrane fusion > membrane fusion complexes > Qa-type SNARE components > SYP1-group component (9); Vesicle trafficking > post-Golgi trafficking > target membrane fusion > membrane fusion complexes > Qa-type SNARE components > SYP2-group component (3); Vesicle trafficking > post-Golgi trafficking > target membrane fusion > membrane fusion complexes > Qa-type SNARE components > SYP3-group component (3); Vesicle trafficking > post-Golgi trafficking > target membrane fusion > membrane fusion complexes > Qa-type SNARE components > SYP4-group component (2); Vesicle trafficking > post-Golgi trafficking > target membrane fusion > membrane fusion complexes > Qa-type SNARE components > SYP8-group component (1)

Vesicle trafficking > post-Golgi trafficking > target membrane fusion > membrane fusion complexes > Qa-type SNARE components > SYP1-group component (9):
EL10Ac9g20673, EL10Ac8g20001, EL10Ac3g05176, EL10Ac3g05204, EL10Ac6g15544, EL10Ac5g11859, EL10Ac5g11775, EL10Ac9g20672, EL10Ac9g20674

Vesicle trafficking > post-Golgi trafficking > target membrane fusion > membrane fusion complexes > Qa-type SNARE components > SYP2-group component (3):
EL10Ac6g13900, EL10Ac3g05063, EL10Ac5g12039

Vesicle trafficking > post-Golgi trafficking > target membrane fusion > membrane fusion complexes > Qa-type SNARE components > SYP3-group component (3):
EL10Ac1g02021, EL10Ac2g04806, EL10Ac8g18546

Vesicle trafficking > post-Golgi trafficking > target membrane fusion > membrane fusion complexes > Qa-type SNARE components > SYP4-group component (2):
EL10Ac4g09841, EL10Ac7g17591

Vesicle trafficking > post-Golgi trafficking > target membrane fusion > membrane fusion complexes > Qa-type SNARE components > SYP8-group component (1):
EL10Ac2g04766
